Organism: Gallus gallus

Inferred computationally, by protein orthology, from the curated human pathway; names of forms and residue numbers follow that pathway's proteins.

Steps, following the curated links (steps without a link are placed after those that make their inputs):

Reaction 1: IL21 receptor JAK phosphorylation
Equation: IL21:IL21R:JAK1:IL2RG:JAK3 [plasma membrane] + 2 ATP [cytosol] -> 2 ADP [cytosol] + IL21:IL21R:p-Y-JAK1:IL2RG:p-Y-JAK3 [plasma membrane]
Where:
  IL21:IL21R:JAK1:IL2RG:JAK3 = complex of IL2RG:JAK3, IL21:IL21R:JAK1
  IL2RG:JAK3 = complex of Ghost homologue of IL2RG, JAK3
  IL21:IL21R:JAK1 = complex of IL21R:JAK1, IL21
  IL21R:JAK1 = complex of IL21R, JAK1
  IL21:IL21R:p-Y-JAK1:IL2RG:p-Y-JAK3 = complex of IL2RG:p-Y-JAK3, IL21:IL21R:p-Y-JAK1
  IL2RG:p-Y-JAK3 = complex of p-Y-JAK3, Ghost homologue of IL2RG
  p-Y-JAK3: with O4'-phospho-L-tyrosine
  IL21:IL21R:p-Y-JAK1 = complex of IL21R:p-Y-JAK1, IL21
  IL21R:p-Y-JAK1 = complex of IL21R, p-Y-JAK1
  p-Y-JAK1: with O4'-phospho-L-tyrosine
References, PMID: 12093291, 11418623
Followed by: step 2

Reaction 2: IL21 receptor STAT binding
Equation: STAT1,STAT3,STAT4,STAT5 [cytosol] + IL21:IL21R:p-Y-JAK1:IL2RG:p-Y-JAK3 [plasma membrane] -> IL21:IL21R:p-Y-JAK1:IL2RG:p-Y-JAK3:STAT1,STAT3,STAT4,STAT5 [plasma membrane]
Where:
  STAT1,STAT3,STAT4,STAT5 = any of STAT1, STAT3, STAT4, STAT5
  STAT5 = any of STAT5A
  IL21:IL21R:p-Y-JAK1:IL2RG:p-Y-JAK3:STAT1,STAT3,STAT4,STAT5 = complex of STAT1,STAT3,STAT4,STAT5, IL21:IL21R:p-Y-JAK1:IL2RG:p-Y-JAK3
References, PMID: 27774606, 12093291, 11418623, 12517932, 12244150, 12759422
Followed by: step 3

Reaction 3: IL21 receptor STAT phosphorylation
Equation: IL21:IL21R:p-Y-JAK1:IL2RG:p-Y-JAK3:STAT1,STAT3,STAT4,STAT5 [plasma membrane] + 2 ATP [cytosol] -> 2 ADP [cytosol] + IL21:IL21R:p-Y-JAK1:IL2RG:p-Y-JAK3:p-Y701-STAT1,p-Y705-STAT3,p-Y693-STAT4,(p-Y694-STAT5A,p-Y699-STAT5B) [plasma membrane]
Where:
  IL21:IL21R:p-Y-JAK1:IL2RG:p-Y-JAK3:p-Y701-STAT1,p-Y705-STAT3,p-Y693-STAT4,(p-Y694-STAT5A,p-Y699-STAT5B) = complex of p-Y701-STAT1, p-Y705-STAT3,p-Y693-STAT4,(p-Y694-STAT5A,p-Y699-STAT5B), IL21:IL21R:p-Y-JAK1:IL2RG:p-Y-JAK3
  p-Y701-STAT1, p-Y705-STAT3,p-Y693-STAT4,(p-Y694-STAT5A,p-Y699-STAT5B) = any of phospho-STAT1(1-750) {O4'-phospho-L-tyrosine at 701}, phospho-STAT3(1-770) {O4'-phospho-L-tyrosine at 705}, phospho-STAT4, p-STAT5
  phospho-STAT4: with O4'-phospho-L-tyrosine at 693
  p-STAT5 = any of phospho-STAT5A
  phospho-STAT5A: with O4'-phospho-L-tyrosine at 694
References, PMID: 27774606, 12093291, 11418623, 12517932, 12244150, 12759422

Reaction 4: IL21 binds IL21R:JAK1
Equation: IL21R:JAK1 [plasma membrane] + IL21 [extracellular region] -> IL21:IL21R:JAK1 [plasma membrane]
References, PMID: 27774606, 24751819, 12093291, 11418623, 12517932, 12244150, 11016959, 12759422

Genes (8): IL21, IL21R, JAK1, JAK3, STAT1, STAT3, STAT4, STAT5A

Pathway: Interleukin-21 signaling
Reactome R-GGA-9020958; GO: interleukin-21-mediated signaling pathway (GO:0038114)

Part of: Interleukin-2 family signaling

References, PMID: 27774606, 24751819, 12093291, 11418623, 12517932, 12244150, 11016959, 12759422